One subsystem of EMBL GEMs Weissella kandleri DSM 20593, a genome-scale metabolic model of Weissella kandleri DSM 20593: 3 reactions and 3 genes.
The model file names no subsystems; reactions are grouped by the subsystem or pathway that their identifiers have in BiGG, VMH, KEGG or MetaCyc, so a group may be only a fragment of its pathway.

1. Murein D,D-carboxypeptidase (murein5p3p) (periplasm), EC 3.4.16.4
   H2O + Two linked disacharide pentapeptide and tripeptide murein units (uncrosslinked, middle of chain) → D-Alanine + Two linked disacharide tetrapeptide and tripeptide murein units (uncrosslinked, middle of chain)  (periplasm)
   Genes: WP_057754089.1

2. Murein polymerizing transglycosylase
   2 Undecaprenyl-diphospho-N-acetylmuramoyl-(N-acetylglucosamine)-L-ala-D-glu-meso-2,6-diaminopimeloyl-D-ala-D-ala [cytosol] → 2 H+ [cytosol] + 2 Undecaprenyl diphosphate [cytosol] + Two linked disacharide pentapeptide murein units (uncrosslinked, middle of chain) [periplasm]
   Genes: WP_057756073.1

3. Murein crosslinking transpeptidase 1B:(A2pm->A2pm) (periplasm)
   Two linked disacharide pentapeptide murein units (uncrosslinked, middle of chain) → D-Alanyl-D-alanine + Two disacharide linked murein units, pentapeptide corsslinked tripeptide (A2pm->A2pm) (middle of chain)  (periplasm)
   Genes: WP_057754537.1

Subsystem: Murein Biosynthesis